Pathway: Flagellar assembly - Microbacterium wangruii
KEGG pathway mwn02040
Organism: Microbacterium wangruii (Prokaryotes > Bacteria > Actinomycetota > Microbacterium)
Projected from a reference pathway through KEGG orthologs, so not all of it need apply to this organism.
Only part of this genome's gene assignments is listed here.
Class: Cellular Processes > Cell motility

## Genes
flgK (QNO26_13945): flagellar hook-associated protein 1 [K02396]
QNO26_13955: sigma-70 family RNA polymerase sigma factor [K02405]
QNO26_13925: flagellin [K02406]
fliD (QNO26_13960): flagellar hook-associated protein 2 [K02407]
fliE (QNO26_13985): flagellar hook-basal body complex protein FliE [K02408]
fliF (QNO26_13990): flagellar M-ring protein FliF [K02409]
fliG (QNO26_13995): flagellar motor switch protein FliG [K02410]
fliP (QNO26_14060): flagellar biosynthesis protein FliP [K02419]
fliQ (QNO26_14065): flagellar biosynthesis protein FliQ [K02420]
fliS (QNO26_13965): flagellar secretion chaperone FliS [K02422]
